A KEGG organism pathway
Organism: Cyprinodon tularosa (White Sands pupfish) (Eukaryotes > Animals > Fishes > other Teleostei)
Genes are placed on KEGG's reference pathway by orthology. The organism may not use every step.

Reaction sequence 1 (genes listed for only part of it)
1) 5-Phospho-alpha-D-ribose 1-diphosphate + L-Glutamine => 5-Phosphoribosylamine. 5-Phosphoribosylamine + Diphosphate + L-Glutamate <=> L-Glutamine + 5-Phospho-alpha-D-ribose 1-diphosphate + H2O (R01072, EC 2.4.2.14). Catalysed by amidophosphoribosyltransferase: 119780608, ppat (119780632).
2) 5-Phosphoribosylamine => 5'-Phosphoribosylglycinamide. ATP + 5-Phosphoribosylamine + Glycine <=> ADP + Orthophosphate + 5'-Phosphoribosylglycinamide (R04144, EC 6.3.4.13). Catalysed by phosphoribosylamine--glycine ligase / phosphoribosylglycinamide formyltransferase / phosphoribosylformylglycinamidine cyclo-ligase: gart (119791183).
3) 5'-Phosphoribosylglycinamide => 5'-Phosphoribosyl-N-formylglycinamide. 10-Formyltetrahydrofolate + 5'-Phosphoribosylglycinamide <=> Tetrahydrofolate + 5'-Phosphoribosyl-N-formylglycinamide (R04325, EC 2.1.2.2). Catalysed by phosphoribosylamine--glycine ligase / phosphoribosylglycinamide formyltransferase / phosphoribosylformylglycinamidine cyclo-ligase: gart.
4) 5'-Phosphoribosyl-N-formylglycinamide => 2-(Formamido)-N1-(5'-phosphoribosyl)acetamidine. ATP + 5'-Phosphoribosyl-N-formylglycinamide + L-Glutamine + H2O <=> ADP + Orthophosphate + 2-(Formamido)-N1-(5'-phosphoribosyl)acetamidine + L-Glutamate (R04463, EC 6.3.5.3). Catalysed by phosphoribosylformylglycinamidine synthase: pfas (119799260).
5) 2-(Formamido)-N1-(5'-phosphoribosyl)acetamidine => Aminoimidazole ribotide. ATP + 2-(Formamido)-N1-(5'-phosphoribosyl)acetamidine <=> ADP + Orthophosphate + Aminoimidazole ribotide (R04208, EC 6.3.3.1). Catalysed by phosphoribosylamine--glycine ligase / phosphoribosylglycinamide formyltransferase / phosphoribosylformylglycinamidine cyclo-ligase: gart.
6) Aminoimidazole ribotide => 5-Carboxyamino-1-(5-phospho-D-ribosyl)imidazole. Reaction R07404. No gene is listed for this step.
7) 5-Carboxyamino-1-(5-phospho-D-ribosyl)imidazole <=> 1-(5-Phospho-D-ribosyl)-5-amino-4-imidazolecarboxylate. Reaction R07405. No gene is listed for this step.
Alternative to steps 6-7: Aminoimidazole ribotide <=> 1-(5-Phospho-D-ribosyl)-5-amino-4-imidazolecarboxylate. 1-(5-Phospho-D-ribosyl)-5-amino-4-imidazolecarboxylate <=> Aminoimidazole ribotide + CO2 (R04209, EC 4.1.1.21). Catalysed by phosphoribosylaminoimidazole carboxylase / phosphoribosylaminoimidazole-succinocarboxamide synthase: paics (119780629).
8) 1-(5-Phospho-D-ribosyl)-5-amino-4-imidazolecarboxylate <=> 1-(5'-Phosphoribosyl)-5-amino-4-(N-succinocarboxamide)-imidazole. ATP + 1-(5-Phospho-D-ribosyl)-5-amino-4-imidazolecarboxylate + L-Aspartate <=> ADP + Orthophosphate + 1-(5'-Phosphoribosyl)-5-amino-4-(N-succinocarboxamide)-imidazole (R04591, EC 6.3.2.6). Catalysed by phosphoribosylaminoimidazole carboxylase / phosphoribosylaminoimidazole-succinocarboxamide synthase: paics.
9) 1-(5'-Phosphoribosyl)-5-amino-4-(N-succinocarboxamide)-imidazole <=> 1-(5'-Phosphoribosyl)-5-amino-4-imidazolecarboxamide. 1-(5'-Phosphoribosyl)-5-amino-4-(N-succinocarboxamide)-imidazole <=> Fumarate + 1-(5'-Phosphoribosyl)-5-amino-4-imidazolecarboxamide (R04559, EC 4.3.2.2). Catalysed by adenylosuccinate lyase: adsl (119771578).
10) 1-(5'-Phosphoribosyl)-5-amino-4-imidazolecarboxamide => 1-(5'-Phosphoribosyl)-5-formamido-4-imidazolecarboxamide. 10-Formyltetrahydrofolate + 1-(5'-Phosphoribosyl)-5-amino-4-imidazolecarboxamide <=> Tetrahydrofolate + 1-(5'-Phosphoribosyl)-5-formamido-4-imidazolecarboxamide (R04560, EC 2.1.2.3). Catalysed by phosphoribosylaminoimidazolecarboxamide formyltransferase / IMP cyclohydrolase: atic (119782332).
11) 1-(5'-Phosphoribosyl)-5-formamido-4-imidazolecarboxamide <=> IMP. IMP + H2O <=> 1-(5'-Phosphoribosyl)-5-formamido-4-imidazolecarboxamide (R01127, EC 3.5.4.10). Catalysed by phosphoribosylaminoimidazolecarboxamide formyltransferase / IMP cyclohydrolase: atic.

Reaction sequence 2
1) AMP => IMP. AMP + H2O <=> IMP + Ammonia (R00181, EC 3.5.4.6). Catalysed by AMP deaminase: 119780061, ampd2b (119782262), ampd1 (119786478), ampd3a (119791572), 119799221.
2) IMP => Inosine. IMP + H2O <=> Inosine + Orthophosphate (R01126, EC 3.1.3.5). Catalysed by 5'-nucleotidase: 119771546, 119771547, nt5c1bb (119771564), nt5c2l1 (119771584), nt5c2a (119772200), 119780170, 119785224, nt5c2b (119787073), 119789533; 5'-nucleotidase: 119779331.
3) From the substrate of step 1: AMP => Adenosine. AMP + H2O <=> Adenosine + Orthophosphate (R00183, EC 3.1.3.5). Catalysed by 5'-nucleotidase: 119771546, 119771547, nt5c1bb, nt5c2l1, nt5c2a, 119780170, 119785224, nt5c2b, 119789533; 5'-nucleotidase: 119779331.
4) Adenosine => Inosine. Adenosine + H2O <=> Inosine + Ammonia (R01560, EC 3.5.4.4). Catalysed by adenosine deaminase: ada (119797525); purine-nucleoside/S-methyl-5'-thioadenosine phosphorylase / adenosine deaminase: lacc1 (119790184); adenosine deaminase CECR1: ada2b (119776893), ada2a (119797231).
5) Inosine <=> Hypoxanthine. Inosine + Orthophosphate <=> Hypoxanthine + alpha-D-Ribose 1-phosphate (R01863, EC 2.4.2.1). Catalysed by purine-nucleoside phosphorylase: pnp5b (119779631), pnp4a (119780696), pnp4b (119780907), pnp5a (119787447), pnp6 (119796819); purine-nucleoside/S-methyl-5'-thioadenosine phosphorylase / adenosine deaminase: lacc1.
6) Hypoxanthine => Xanthine. Hypoxanthine + NAD+ + H2O <=> Xanthine + NADH + H+ (R01768, EC 1.17.1.4). Catalysed by xanthine dehydrogenase/oxidase: xdh (119791561). Alternatively: Hypoxanthine + Oxygen + H2O <=> Xanthine + Hydrogen peroxide (R01769, EC 1.17.3.2). Catalysed by xanthine dehydrogenase/oxidase: xdh.
7) Xanthine => Urate. Xanthine + NAD+ + H2O <=> Urate + NADH + H+ (R02103, EC 1.17.1.4). Catalysed by xanthine dehydrogenase/oxidase: xdh. Alternatively: Xanthine + H2O + Oxygen <=> Urate + Hydrogen peroxide (R02107, EC 1.17.3.2). Catalysed by xanthine dehydrogenase/oxidase: xdh.

Reaction sequence 3
1) Xanthine => Urate. Reaction R02103 (xdh), as in step 7 of reaction sequence 2. Alternatively: Reaction R02107 (xdh), as in step 7 of reaction sequence 2.
2) Urate => 5-Hydroxyisourate. Urate + Oxygen + H2O <=> 5-Hydroxyisourate + Hydrogen peroxide (R02106, EC 1.7.3.3). Catalysed by urate oxidase: uox (119774617).
3) 5-Hydroxyisourate => 5-Hydroxy-2-oxo-4-ureido-2,5-dihydro-1H-imidazole-5-carboxylate. 5-Hydroxyisourate + H2O <=> 5-Hydroxy-2-oxo-4-ureido-2,5-dihydro-1H-imidazole-5-carboxylate (R06601, EC 3.5.2.17). Catalysed by 5-hydroxyisourate hydrolase: uraha (119797601), 119797603.
4) 5-Hydroxy-2-oxo-4-ureido-2,5-dihydro-1H-imidazole-5-carboxylate => (S)-Allantoin. 5-Hydroxy-2-oxo-4-ureido-2,5-dihydro-1H-imidazole-5-carboxylate <=> (S)-Allantoin + CO2 (R06604, EC 4.1.1.97). Catalysed by 2-oxo-4-hydroxy-4-carboxy-5-ureidoimidazoline decarboxylase: urad (119788915).
5) (S)-Allantoin <=> Allantoate. (S)-Allantoin + H2O <=> Allantoate (R02425, EC 3.5.2.5). Catalysed by allantoinase: zgc:103559 (119797715).
6) Allantoate <=> Urea. Allantoate + H2O <=> (S)-Ureidoglycolate + Urea (R02422, EC 3.5.3.4). Catalysed by allantoicase: allc (119773675).

Reaction sequence 4
1) IMP => N6-(1,2-Dicarboxyethyl)-AMP. GTP + IMP + L-Aspartate <=> GDP + Orthophosphate + N6-(1,2-Dicarboxyethyl)-AMP (R01135, EC 6.3.4.4). Catalysed by adenylosuccinate synthase: adss2l (119788127), adss1 (119789572), adss2 (119790551).
2) N6-(1,2-Dicarboxyethyl)-AMP => AMP. N6-(1,2-Dicarboxyethyl)-AMP <=> Fumarate + AMP (R01083, EC 4.3.2.2). Catalysed by adenylosuccinate lyase: adsl.
3) AMP <=> ADP. ATP + AMP <=> 2 ADP (R00127, EC 2.7.4.3). Catalysed by adenylate kinase: ak8 (119776722), 119778373, ak4 (119778926), ak7b (119787037), ak5 (119787909), ak1 (119789817), ak2 (119798769); adenylate kinase: ak6 (119795590); adenylate/nucleoside-diphosphate kinase: ak9 (119773929). Alternatively: Nucleoside triphosphate + AMP <=> NDP + ADP (R00333, EC 2.7.4.10). Catalysed by nucleoside-triphosphate--adenylate kinase: ak3 (119782631).
4) ADP <=> ATP. ATP + NDP <=> ADP + Nucleoside triphosphate (R00331, EC 2.7.4.6). Catalysed by nucleoside-diphosphate kinase: 119778519, nme4 (119781745), nme3 (119781767), nme6 (119785120), nme7 (119795736), 119796912; adenylate/nucleoside-diphosphate kinase: ak9.

Reaction sequence 5
1) IMP => Xanthosine 5'-phosphate. IMP + NAD+ + H2O <=> Xanthosine 5'-phosphate + NADH + H+ (R01130, EC 1.1.1.205). Catalysed by IMP dehydrogenase: impdh2 (119789089), 119789340, 119793111.
2) Xanthosine 5'-phosphate => GMP. ATP + Xanthosine 5'-phosphate + Ammonia <=> AMP + Diphosphate + GMP (R01230, EC 6.3.5.2). Catalysed by GMP synthase (glutamine-hydrolysing): gmps (119783847). Alternatively: ATP + Xanthosine 5'-phosphate + L-Glutamine + H2O <=> AMP + Diphosphate + GMP + L-Glutamate (R01231, EC 6.3.5.2). Catalysed by GMP synthase (glutamine-hydrolysing): gmps.
3) GMP <=> GDP. ATP + GMP <=> ADP + GDP (R00332, EC 2.7.4.8). Catalysed by guanylate kinase: guk1b (119774621), guk1a (119794184).
4) GDP <=> GTP. ATP + GDP <=> ADP + GTP (R00330, EC 2.7.4.6). Catalysed by nucleoside-diphosphate kinase: 119778519, nme4, nme3, nme6, nme7, 119796912; adenylate/nucleoside-diphosphate kinase: ak9.

Reaction sequence 6
1) GMP => Guanosine. GMP + H2O <=> Guanosine + Orthophosphate (R01227, EC 3.1.3.5). Catalysed by 5'-nucleotidase: 119771546, 119771547, nt5c1bb, nt5c2l1, nt5c2a, 119780170, 119785224, nt5c2b, 119789533; 5'-nucleotidase: 119779331.
2) Guanosine <=> Guanine. Guanosine + Orthophosphate <=> Guanine + alpha-D-Ribose 1-phosphate (R02147, EC 2.4.2.1). Catalysed by purine-nucleoside phosphorylase: pnp5b, pnp4a, pnp4b, pnp5a, pnp6; purine-nucleoside/S-methyl-5'-thioadenosine phosphorylase / adenosine deaminase: lacc1.
3) Guanine => Xanthine. Guanine + H2O <=> Xanthine + Ammonia (R01676, EC 3.5.4.3). Catalysed by guanine deaminase: gda (119783918).
4) Xanthine => Urate. Reaction R02103 (xdh), as in step 7 of reaction sequence 2. Alternatively: Reaction R02107 (xdh), as in step 7 of reaction sequence 2.

Reaction sequence 7
1) ADP => dADP. dADP + Thioredoxin disulfide + H2O <=> Thioredoxin + ADP (R02017, EC 1.17.4.1). Catalysed by ribonucleoside-diphosphate reductase subunit M1: 119789586, 119797348; ribonucleoside-diphosphate reductase subunit M2: rrm2b (119784805), 119789418, 119789430.
2) dADP <=> dATP. ATP + dADP <=> ADP + dATP (R01137, EC 2.7.4.6). Catalysed by nucleoside-diphosphate kinase: 119778519, nme4, nme3, nme6, nme7, 119796912; adenylate/nucleoside-diphosphate kinase: ak9.
3) New starting compound: GDP => dGDP. dGDP + Thioredoxin disulfide + H2O <=> GDP + Thioredoxin (R02019, EC 1.17.4.1). Catalysed by ribonucleoside-diphosphate reductase subunit M1: 119789586, 119797348; ribonucleoside-diphosphate reductase subunit M2: rrm2b, 119789418, 119789430.
4) dGDP <=> dGTP. ATP + dGDP <=> ADP + dGTP (R01857, EC 2.7.4.6). Catalysed by nucleoside-diphosphate kinase: 119778519, nme4, nme3, nme6, nme7, 119796912; adenylate/nucleoside-diphosphate kinase: ak9.
5) New starting compound: CDP => dCDP. dCDP + Thioredoxin disulfide + H2O <=> Thioredoxin + CDP (R02024, EC 1.17.4.1). Catalysed by ribonucleoside-diphosphate reductase subunit M1: 119789586, 119797348; ribonucleoside-diphosphate reductase subunit M2: rrm2b, 119789418, 119789430.
6) dCDP => dCTP. ATP + dCDP <=> ADP + dCTP (R02326, EC 2.7.4.6). Catalysed by nucleoside-diphosphate kinase: 119778519, nme4, nme3, nme6, nme7, 119796912; adenylate/nucleoside-diphosphate kinase: ak9.
7) New starting compound: UDP => dUDP. dUDP + Thioredoxin disulfide + H2O <=> Thioredoxin + UDP (R02018, EC 1.17.4.1). Catalysed by ribonucleoside-diphosphate reductase subunit M1: 119789586, 119797348; ribonucleoside-diphosphate reductase subunit M2: rrm2b, 119789418, 119789430.
8) dUDP => dUTP. ATP + dUDP <=> ADP + dUTP (R02331, EC 2.7.4.6). Catalysed by nucleoside-diphosphate kinase: 119778519, nme4, nme3, nme6, nme7, 119796912; adenylate/nucleoside-diphosphate kinase: ak9.

Further reactions
D-Ribose 5-phosphate => 5-Phospho-alpha-D-ribose 1-diphosphate. ATP + D-Ribose 5-phosphate <=> AMP + 5-Phospho-alpha-D-ribose 1-diphosphate (R01049, EC 2.7.6.1). Catalysed by ribose-phosphate pyrophosphokinase: 119792317, prps1b (119792494).
1-(5'-Phosphoribosyl)-5-amino-4-imidazolecarboxamide <=> 5-Amino-4-imidazolecarboxyamide. 1-(5'-Phosphoribosyl)-5-amino-4-imidazolecarboxamide + Diphosphate <=> 5-Amino-4-imidazolecarboxyamide + 5-Phospho-alpha-D-ribose 1-diphosphate (R04378, EC 2.4.2.7). Catalysed by adenine phosphoribosyltransferase: aprt (119792662).
Hypoxanthine => IMP. IMP + Diphosphate <=> Hypoxanthine + 5-Phospho-alpha-D-ribose 1-diphosphate (R01132, EC 2.4.2.8). Catalysed by hypoxanthine phosphoribosyltransferase: hprt1 (119788132), hprt1l (119793072).
Adenine <=> Deoxyadenosine. Deoxyadenosine + Orthophosphate <=> Adenine + 2-Deoxy-D-ribose 1-phosphate (R02557, EC 2.4.2.1). Catalysed by purine-nucleoside phosphorylase: pnp5b, pnp4a, pnp4b, pnp5a, pnp6.
Deoxyadenosine => dAMP. ATP + Deoxyadenosine <=> ADP + dAMP (R02089, EC 2.7.1.76). Catalysed by deoxycitidine/deoxyadenosine/deoxyguanosine kinase: 119785585, dck (119796438).
dAMP <=> dADP. ATP + dAMP <=> ADP + dADP (R01547, EC 2.7.4.3). Catalysed by adenylate kinase: ak8, 119778373, ak4, ak7b, ak5, ak1, ak2; adenylate kinase: ak6; adenylate/nucleoside-diphosphate kinase: ak9.
dAMP <=> Deoxyadenosine. dAMP + H2O <=> Deoxyadenosine + Orthophosphate (R02088, EC 3.1.3.5, 3.1.3.89). Catalysed by 5'-nucleotidase: 119771546, 119771547, nt5c1bb, nt5c2l1, nt5c2a, 119780170, 119785224, nt5c2b, 119789533; 5'-deoxynucleotidase: hddc2 (119788688); 5'-nucleotidase: 119779331.
Deoxyadenosine => Deoxyinosine. Deoxyadenosine + H2O <=> Deoxyinosine + Ammonia (R02556, EC 3.5.4.4). Catalysed by adenosine deaminase: ada; adenosine deaminase CECR1: ada2b, ada2a.
Deoxyinosine <=> Hypoxanthine. Deoxyinosine + Orthophosphate <=> Hypoxanthine + 2-Deoxy-D-ribose 1-phosphate (R02748, EC 2.4.2.1). Catalysed by purine-nucleoside phosphorylase: pnp5b, pnp4a, pnp4b, pnp5a, pnp6.
Adenine => 8-Hydroxyadenine. Adenine + NAD+ + H2O <=> 8-Hydroxyadenine + NADH + H+ (R12987, EC 1.17.1.4). Catalysed by xanthine dehydrogenase/oxidase: xdh.
8-Hydroxyadenine => 2,8-Dihydroxyadenine. 8-Hydroxyadenine + NAD+ + H2O <=> 2,8-Dihydroxyadenine + NADH + H+ (R12988, EC 1.17.1.4). Catalysed by xanthine dehydrogenase/oxidase: xdh.
8-Hydroxyadenine => 2,8-Dihydroxyadenine. 8-Hydroxyadenine + H2O + Oxygen <=> 2,8-Dihydroxyadenine + Hydrogen peroxide (R12990, EC 1.17.3.2). Catalysed by xanthine dehydrogenase/oxidase: xdh.
Adenine => 8-Hydroxyadenine. Adenine + H2O + Oxygen <=> 8-Hydroxyadenine + Hydrogen peroxide (R12989, EC 1.17.3.2). Catalysed by xanthine dehydrogenase/oxidase: xdh.
AMP <=> Adenine. AMP + Diphosphate <=> Adenine + 5-Phospho-alpha-D-ribose 1-diphosphate (R00190, EC 2.4.2.7). Catalysed by adenine phosphoribosyltransferase: aprt.
Adenosine <=> AMP. ATP + Adenosine <=> ADP + AMP (R00185, EC 2.7.1.20). Catalysed by adenosine kinase: 119774932, 119790672.
Adenosine <=> Adenine. Adenosine + Orthophosphate <=> Adenine + alpha-D-Ribose 1-phosphate (R01561, EC 2.4.2.1). Catalysed by purine-nucleoside phosphorylase: pnp5b, pnp4a, pnp4b, pnp5a, pnp6; purine-nucleoside/S-methyl-5'-thioadenosine phosphorylase / adenosine deaminase: lacc1.
Xanthine => Xanthosine 5'-phosphate. Xanthosine 5'-phosphate + Diphosphate <=> Xanthine + 5-Phospho-alpha-D-ribose 1-diphosphate (R02142, EC 2.4.2.8). Catalysed by hypoxanthine phosphoribosyltransferase: hprt1, hprt1l.
Xanthosine 5'-phosphate => Xanthosine. Xanthosine 5'-phosphate + H2O <=> Xanthosine + Orthophosphate (R02719, EC 3.1.3.5). Catalysed by 5'-nucleotidase: 119771546, 119771547, nt5c1bb, nt5c2l1, nt5c2a, 119780170, 119785224, nt5c2b, 119789533; 5'-nucleotidase: 119779331.
Xanthosine <=> Xanthine. Xanthosine + Orthophosphate <=> Xanthine + alpha-D-Ribose 1-phosphate (R02297, EC 2.4.2.1). Catalysed by purine-nucleoside phosphorylase: pnp5b, pnp4a, pnp4b, pnp5a, pnp6.
ADP => AMP. ADP + H2O <=> AMP + Orthophosphate (R00122, EC 3.6.1.5). Catalysed by apyrase: entpd3 (119777117), entpd1 (119781925).
P1,P4-Bis(5'-adenosyl)tetraphosphate => ATP. P1,P4-Bis(5'-adenosyl)tetraphosphate + H2O <=> ATP + AMP (R00184, EC 3.6.1.17). Catalysed by bis(5'-nucleosidyl)-tetraphosphatase: nudt2 (119778558).
ATP => ADP. ATP + H2O <=> ADP + Orthophosphate (R00086, EC 3.6.1.15, 3.6.1.5). Catalysed by apyrase: entpd3, entpd1; nucleoside-triphosphatase: ntpcr (119789690).
ATP => AMP. ATP + H2O <=> AMP + Diphosphate (R00087, EC 3.6.1.9). Catalysed by ectonucleotide pyrophosphatase/phosphodiesterase family member 1/3: 119779896, enpp1 (119787847).
ATP => 3',5'-Cyclic AMP. ATP <=> 3',5'-Cyclic AMP + Diphosphate (R00089, EC 4.6.1.1). Catalysed by adenylate cyclase 1: adcy1a (119787741), 119795701; adenylate cyclase 2: adcy2a (119791316), adcy2b (119792954); adenylate cyclase 3: 119777586, adcy3a (119792159); adenylate cyclase 5: adcy5 (119778488); adenylate cyclase 6: 119782213, 119799168; adenylate cyclase 7: adcy7 (119781951); adenylate cyclase 8: adcy8 (119784215), si:dkey-206f10.1 (119785063), 119791543; adenylate cyclase 9: 119773188, 119798032.
3',5'-Cyclic AMP => AMP. 3',5'-Cyclic AMP + H2O <=> AMP (R00191, EC 3.1.4.17, 3.1.4.53). Catalysed by cAMP-specific phosphodiesterase 4: pde4d (119781099), 119784687, pde4a (119785364), pde4ba (119787638), 119789921, 119794382; cGMP-inhibited 3',5'-cyclic phosphodiesterase B: pde3b (119782761); dual 3',5'-cyclic-AMP and -GMP phosphodiesterase 11: pde11al (119772801), pde11a (119780270); calcium/calmodulin-dependent 3',5'-cyclic nucleotide phosphodiesterase: pde1cb (119781286), pde1a (119788281), 119788394; cGMP-dependent 3',5'-cyclic phosphodiesterase: pde2a (119771816); high affinity cAMP-specific 3',5'-cyclic phosphodiesterase 7: 119788367, pde7a (119788950); high affinity cAMP-specific and IBMX-insensitive 3',5'-cyclic phosphodiesterase 8: pde8a (119776049), pde8b (119788260); cAMP and cAMP-inhibited cGMP 3',5'-cyclic phosphodiesterase 10: pde10a (119780208); cGMP-inhibited 3',5'-cyclic phosphodiesterase A: 119780101, 119783246.
GMP => IMP. IMP + Ammonia + NADP+ <=> GMP + NADPH + H+ (R01134, EC 1.7.1.7). Catalysed by GMP reductase: gmpr2 (119773376), gmpr (119793239).
Guanine => GMP. GMP + Diphosphate <=> Guanine + 5-Phospho-alpha-D-ribose 1-diphosphate (R01229, EC 2.4.2.8). Catalysed by hypoxanthine phosphoribosyltransferase: hprt1, hprt1l.
GDP => GMP. GDP + H2O <=> GMP + Orthophosphate (R00328, EC 3.6.1.5, 3.6.1.6). Catalysed by apyrase: entpd3, entpd1; ectonucleoside triphosphate diphosphohydrolase 5/6: 119784169, entpd5a (119787560), entpd6 (119794265); soluble calcium-activated nucleotidase 1: cant1a (119778279), cant1b (119783280); ectonucleoside triphosphate diphosphohydrolase 4: entpd4 (119783993).
dGTP => dGMP. dGTP + H2O <=> dGMP + Diphosphate (R01855, EC 3.6.1.-). Catalysed by XTP/dITP diphosphohydrolase: itpa (119797723).
dGMP <=> Deoxyguanosine. dGMP + H2O <=> Deoxyguanosine + Orthophosphate (R01968, EC 3.1.3.5, 3.1.3.89). Catalysed by 5'-nucleotidase: 119771546, 119771547, nt5c1bb, nt5c2l1, nt5c2a, 119780170, 119785224, nt5c2b, 119789533; 5'-deoxynucleotidase: hddc2; 5'-nucleotidase: 119779331.
Deoxyguanosine <=> dGMP. ATP + Deoxyguanosine <=> ADP + dGMP (R01967, EC 2.7.1.113). Catalysed by deoxycitidine/deoxyadenosine/deoxyguanosine kinase: 119785585, dck; deoxyguanosine kinase: dguok (119790098).
dGMP <=> dGDP. ATP + dGMP <=> ADP + dGDP (R02090, EC 2.7.4.8). Catalysed by guanylate kinase: guk1b, guk1a.
N6-Succino-2-amino-2'-deoxyadenylate => dZMP. N6-Succino-2-amino-2'-deoxyadenylate <=> dZMP + Fumarate (R12851, EC 4.3.2.2). Catalysed by adenylosuccinate lyase: adsl.
dZMP => dZDP. dZMP + ATP <=> dZDP + ADP (R12852, EC 2.7.4.8). Catalysed by guanylate kinase: guk1b, guk1a.
dZDP => dZTP. dZDP + ATP <=> dZTP + ADP (R12853, EC 2.7.4.6). Catalysed by nucleoside-diphosphate kinase: 119778519, nme4, nme3, nme6, nme7, 119796912.
Deoxyguanosine <=> Guanine. Deoxyguanosine + Orthophosphate <=> Guanine + 2-Deoxy-D-ribose 1-phosphate (R01969, EC 2.4.2.1). Catalysed by purine-nucleoside phosphorylase: pnp5b, pnp4a, pnp4b, pnp5a, pnp6.
GTP => GDP. GTP + H2O <=> GDP + Orthophosphate (R00335, EC 3.6.1.5). Catalysed by apyrase: entpd3, entpd1.
GTP => GMP. GTP + H2O <=> GMP + Diphosphate (R00426, EC 3.6.1.9). Catalysed by ectonucleotide pyrophosphatase/phosphodiesterase family member 1/3: 119779896, enpp1.
Guanosine 3'-diphosphate 5'-triphosphate <=> Guanosine 3',5'-bis(diphosphate). Guanosine 3'-diphosphate 5'-triphosphate + H2O <=> Guanosine 3',5'-bis(diphosphate) + Orthophosphate (R03409, EC 3.6.1.11). Catalysed by exopolyphosphatase: prune1 (119780927).
Guanosine 3',5'-bis(diphosphate) <=> GDP. Guanosine 3',5'-bis(diphosphate) + H2O <=> GDP + Diphosphate (R00336, EC 3.1.7.2). Catalysed by guanosine-3',5'-bis(diphosphate) 3'-pyrophosphohydrolase: hddc3 (119798838).
GTP => 3',5'-Cyclic GMP. GTP <=> 3',5'-Cyclic GMP + Diphosphate (R00434, EC 4.6.1.1, 4.6.1.2). Catalysed by adenylate cyclase 1: adcy1a, 119795701; adenylate cyclase 2: adcy2a, adcy2b; adenylate cyclase 3: 119777586, adcy3a; adenylate cyclase 5: adcy5; adenylate cyclase 6: 119782213, 119799168; adenylate cyclase 7: adcy7; adenylate cyclase 8: adcy8, si:dkey-206f10.1, 119791543; adenylate cyclase 9: 119773188, 119798032; guanylate cyclase soluble subunit alpha: gucy1a1 (119796271), gucy1a2 (119798310); guanylate cyclase soluble subunit beta: gucy1b1 (119796272); heat-stable enterotoxin receptor: si:ch73-139e5.4 (119793772), gucy2c (119799351); guanylate cyclase 2D/E: 119780419; guanylate cyclase 2F: gucy2f (119771782), gc2 (119788608); atrial natriuretic peptide receptor 1: 119780918; atrial natriuretic peptide receptor 2: 119773772, 119785164; guanylate cyclase 2G: gucy2g (119791069).
3',5'-Cyclic GMP => GMP. 3',5'-Cyclic GMP + H2O <=> GMP (R01234, EC 3.1.4.17, 3.1.4.35). Catalysed by rod cGMP-specific 3',5'-cyclic phosphodiesterase subunit alpha: pde6a (119787339); cGMP-inhibited 3',5'-cyclic phosphodiesterase B: pde3b; dual 3',5'-cyclic-AMP and -GMP phosphodiesterase 11: pde11al, pde11a; calcium/calmodulin-dependent 3',5'-cyclic nucleotide phosphodiesterase: pde1cb, pde1a, 119788394; rod cGMP-specific 3',5'-cyclic phosphodiesterase subunit beta: pde6b (119782643); cone cGMP-specific 3',5'-cyclic phosphodiesterase subunit alpha': pde6c (119780513); retinal rod rhodopsin-sensitive cGMP 3',5'-cyclic phosphodiesterase subunit delta: pde6d (119776308); retinal rod rhodopsin-sensitive cGMP 3',5'-cyclic phosphodiesterase subunit gamma: pde6gb (119776026), pde6ga (119778295), 119788469; high affinity cGMP-specific 3',5'-cyclic phosphodiesterase 9: 119772732, pde9al (119792814); cGMP-specific 3',5'-cyclic phosphodiesterase: pde5ab (119778511); cGMP-dependent 3',5'-cyclic phosphodiesterase: pde2a; cAMP and cAMP-inhibited cGMP 3',5'-cyclic phosphodiesterase 10: pde10a; cGMP-inhibited 3',5'-cyclic phosphodiesterase A: 119780101, 119783246.
GTP => P1,P4-Bis(5'-guanosyl) tetraphosphate. P1,P4-Bis(5'-guanosyl) tetraphosphate + H2O <=> GTP + GMP (R01232, EC 3.6.1.17). Catalysed by bis(5'-nucleosidyl)-tetraphosphatase: nudt2.
P1,P3-Bis(5'-adenosyl) triphosphate => ADP. P1,P3-Bis(5'-adenosyl) triphosphate + H2O <=> ADP + AMP (R00187, EC 3.6.1.29). Catalysed by ectonucleotide pyrophosphatase/phosphodiesterase family member 4: enpp4 (119789716).
ITP => IDP. ITP + H2O <=> IDP + Orthophosphate (R00719, EC 3.6.1.5). Catalysed by apyrase: entpd3, entpd1.
IDP <=> ITP. ATP + IDP <=> ADP + ITP (R00722, EC 2.7.4.6). Catalysed by nucleoside-diphosphate kinase: 119778519, nme4, nme3, nme6, nme7, 119796912; adenylate/nucleoside-diphosphate kinase: ak9.
ITP => IMP. ITP + H2O <=> IMP + Diphosphate (R00720, EC 3.6.1.66). Catalysed by XTP/dITP diphosphohydrolase: itpa.
IDP => IMP. IDP + H2O <=> IMP + Orthophosphate (R00961, EC 3.6.1.5, 3.6.1.6, 3.6.1.64). Catalysed by apyrase: entpd3, entpd1; ectonucleoside triphosphate diphosphohydrolase 5/6: 119784169, entpd5a, entpd6; soluble calcium-activated nucleotidase 1: cant1a, cant1b; ectonucleoside triphosphate diphosphohydrolase 4: entpd4; U8 snoRNA-decapping enzyme: zgc:103759 (119772913).
ADP-ribose => D-Ribose 5-phosphate. ADP-ribose + H2O <=> AMP + D-Ribose 5-phosphate (R01054, EC 3.6.1.13, 3.6.1.53). Catalysed by manganese-dependent ADP-ribose/CDP-alcohol diphosphatase: adprm (119796022); ADP-ribose diphosphatase / 8-oxo-dGDP phosphatase / ADP-D-ribose pyrophosphorylase: nudt5 (119794458); ADP-ribose diphosphatase: nudt9 (119781781).
alpha-D-Ribose 1-phosphate <=> D-Ribose 5-phosphate (R01057, EC 5.4.2.2, 5.4.2.7). Catalysed by phosphoglucomutase: pgm1 (119778918), 119789910; phosphoglucomutase / phosphopentomutase: pgm2 (119794219).
P1,P4-Bis(5'-xanthosyl) tetraphosphate => XTP. P1,P4-Bis(5'-xanthosyl) tetraphosphate + H2O <=> XTP + Xanthosine 5'-phosphate (R02805, EC 3.6.1.17). Catalysed by bis(5'-nucleosidyl)-tetraphosphatase: nudt2.
XTP => Xanthosine 5'-phosphate. XTP + H2O <=> Xanthosine 5'-phosphate + Diphosphate (R02720, EC 3.6.1.66). Catalysed by XTP/dITP diphosphohydrolase: itpa.
dIDP <=> dITP. ATP + dIDP <=> ADP + dITP (R03530, EC 2.7.4.6). Catalysed by nucleoside-diphosphate kinase: 119778519, nme4, nme3, nme6, nme7, 119796912; adenylate/nucleoside-diphosphate kinase: ak9.
dITP => 2'-Deoxyinosine 5'-phosphate. dITP + H2O <=> 2'-Deoxyinosine 5'-phosphate + Diphosphate (R03531, EC 3.6.1.66). Catalysed by XTP/dITP diphosphohydrolase: itpa.
dIDP => 2'-Deoxyinosine 5'-phosphate. dIDP + H2O <=> 2'-Deoxyinosine 5'-phosphate + Orthophosphate (R10235, EC 3.6.1.64). Catalysed by U8 snoRNA-decapping enzyme: zgc:103759.
Sulfate => Adenylyl sulfate. ATP + Sulfate <=> Diphosphate + Adenylyl sulfate (R00529, EC 2.7.7.4). Catalysed by 3'-phosphoadenosine 5'-phosphosulfate synthase: papss1 (119779059), 119790861.
Adenylyl sulfate => 3'-Phosphoadenylyl sulfate. ATP + Adenylyl sulfate <=> ADP + 3'-Phosphoadenylyl sulfate (R00509, EC 2.7.1.25). Catalysed by 3'-phosphoadenosine 5'-phosphosulfate synthase: papss1, 119790861.

Name of this pathway: Purine metabolism - Cyprinodon tularosa (White Sands pupfish)
KEGG pathway ctul00230
Class: Metabolism > Nucleotide metabolism

Modules complete in this genome
De novo purine biosynthesis, PRPP + glutamine => IMP (M00048)
Adenine ribonucleotide biosynthesis, IMP => ADP,ATP (M00049)
Guanine ribonucleotide biosynthesis, IMP => GDP,GTP (M00050)
Deoxyribonucleotide biosynthesis, ADP/GDP/CDP/UDP => dATP/dGTP/dCTP/dUTP (M00053)
PRPP biosynthesis, ribose-5P => PRPP (M00005)
Purine degradation, xanthine => urea (M00546)
Guanine ribonucleotide degradation, GMP => Urate (M00959)
Adenine ribonucleotide degradation, AMP => Urate (M00958)
